Organism: Punica granatum
Source: MapMan bin assignment (PLAZA 5.0)

Genes assigned to this bin (1):
- PGR004G2164

MapMan bin: Protein homeostasis > ubiquitin-proteasome system > 26S proteasome > 20S core particle > beta-type components > component beta type-4
Identifier: 19.2.5.1.2.4
Parent bin: Protein homeostasis > ubiquitin-proteasome system > 26S proteasome > 20S core particle > beta-type components
